Lysine degradation - Castellaniella ginsengisoli
KEGG pathway cgin00310
Organism: Castellaniella ginsengisoli (Prokaryotes > Bacteria > Betaproteobacteria > Castellaniella)
Genes are placed on KEGG's reference pathway by orthology. The organism may not use every step.
Class: Metabolism > Amino acid metabolism

Reactions:
- 5-Oxopentanoate <=> Glutarate. 5-Oxopentanoate + NAD+ + H2O <=> Glutarate + NADH + H+ (R02401, EC 1.2.1.20). Catalysed by succinate-semialdehyde dehydrogenase / glutarate-semialdehyde dehydrogenase: ABRZ00_03335, ABRZ00_09795.
- Glutarate => Glutaryl-CoA. Glutarate + Succinyl-CoA <=> Glutaryl-CoA + Succinate (R13035, EC 2.8.3.-). Catalysed by glutaryl-CoA transferase: ABRZ00_09790.
- Glutaryl-CoA => Crotonoyl-CoA. Glutaryl-CoA + Electron-transferring flavoprotein <=> Crotonoyl-CoA + Reduced electron-transferring flavoprotein + CO2 (R02488, EC 1.3.8.6). Catalysed by glutaryl-CoA dehydrogenase: ABRZ00_09785.
- Crotonoyl-CoA => (S)-3-Hydroxybutanoyl-CoA. (S)-3-Hydroxybutanoyl-CoA <=> Crotonoyl-CoA + H2O (R03026, EC 4.2.1.17). Catalysed by enoyl-CoA hydratase: ABRZ00_06890; 3-hydroxyacyl-CoA dehydrogenase / enoyl-CoA hydratase / 3-hydroxybutyryl-CoA epimerase: ABRZ00_05555.
- (S)-3-Hydroxybutanoyl-CoA <=> Acetoacetyl-CoA. (S)-3-Hydroxybutanoyl-CoA + NAD+ <=> Acetoacetyl-CoA + NADH + H+ (R01975, EC 1.1.1.35). Catalysed by 3-hydroxyacyl-CoA dehydrogenase / enoyl-CoA hydratase / 3-hydroxybutyryl-CoA epimerase: ABRZ00_05555.
- Acetoacetyl-CoA => Acetyl-CoA. 2 Acetyl-CoA <=> CoA + Acetoacetyl-CoA (R00238, EC 2.3.1.9). Catalysed by acetyl-CoA C-acetyltransferase: ABRZ00_04845, ABRZ00_05560, ABRZ00_13375.
- Delta1-Piperideine-2-carboxylate => L-Pipecolate. L-Pipecolate + NADP+ <=> Delta1-Piperideine-2-carboxylate + NADPH + H+ (R02203, EC 1.5.1.1). Catalysed by 1-piperideine-2-carboxylate/1-pyrroline-2-carboxylate reductase [NAD(P)H]: ABRZ00_08010.
- L-2-Aminoadipate 6-semialdehyde <=> L-2-Aminoadipate (R13037). Catalysed by L-aminoadipate-semialdehyde dehydrogenase: ABRZ00_07995.
- [Dihydrolipoyllysine-residue succinyltransferase] S-glutaryldihydrolipoyllysine => Glutaryl-CoA. Glutaryl-CoA + Enzyme N6-(dihydrolipoyl)lysine <=> CoA + [Dihydrolipoyllysine-residue succinyltransferase] S-glutaryldihydrolipoyllysine (R02571, EC 2.3.1.61). Catalysed by 2-oxoglutarate dehydrogenase E2 component (dihydrolipoamide succinyltransferase): odhB (ABRZ00_09725).
- Enzyme N6-(dihydrolipoyl)lysine => Enzyme N6-(lipoyl)lysine. Enzyme N6-(dihydrolipoyl)lysine + NAD+ <=> Enzyme N6-(lipoyl)lysine + NADH + H+ (R07618, EC 1.8.1.4). Catalysed by dihydrolipoyl dehydrogenase: lpdA (ABRZ00_09730), lpdA (ABRZ00_11440), lpdA (ABRZ00_12340), ABRZ00_12380.
- Delta1-Piperideine-2-carboxylate => L-Pipecolate. L-Pipecolate + NAD+ <=> Delta1-Piperideine-2-carboxylate + NADH + H+ (R02201, EC 1.5.1.1). Catalysed by 1-piperideine-2-carboxylate/1-pyrroline-2-carboxylate reductase [NAD(P)H]: ABRZ00_08010.
- 4-Trimethylammoniobutanal => 4-Trimethylammoniobutanoate. 4-Trimethylammoniobutanal + NAD+ + H2O <=> 4-Trimethylammoniobutanoate + NADH + H+ (R03283, EC 1.2.1.3). Catalysed by aldehyde dehydrogenase (NAD+): ABRZ00_04975.
